Pathway: Terpenoid backbone biosynthesis - Rosistilla oblonga
KEGG pathway rol00900
Organism: Rosistilla oblonga (Prokaryotes > Bacteria > Planctomycetota > Rosistilla)
Genes are placed on KEGG's reference pathway by orthology. The organism may not use every step.
Class: Metabolism > Metabolism of terpenoids and polyketides

[C5 isoprenoid biosynthesis, non-mevalonate pathway (module M00096, partly present)]
(1) D-Glyceraldehyde 3-phosphate + Pyruvate <=> 1-Deoxy-D-xylulose 5-phosphate. Pyruvate + D-Glyceraldehyde 3-phosphate <=> 1-Deoxy-D-xylulose 5-phosphate + CO2 (R05636, EC 2.2.1.7). Catalysed by 1-deoxy-D-xylulose-5-phosphate synthase: dxs (CA51_07250).
(2) 1-Deoxy-D-xylulose 5-phosphate => 2-C-Methyl-D-erythritol 4-phosphate. 2-C-Methyl-D-erythritol 4-phosphate + NADP+ <=> 1-Deoxy-D-xylulose 5-phosphate + NADPH + H+ (R05688, EC 1.1.1.267). Catalysed by 1-deoxy-D-xylulose-5-phosphate reductoisomerase: dxr (CA51_38960).
(3) 2-C-Methyl-D-erythritol 4-phosphate => 4-(Cytidine 5'-diphospho)-2-C-methyl-D-erythritol. 2-C-Methyl-D-erythritol 4-phosphate + CTP <=> 4-(Cytidine 5'-diphospho)-2-C-methyl-D-erythritol + Diphosphate (R05633, EC 2.7.7.60). Catalysed by 2-C-methyl-D-erythritol 4-phosphate cytidylyltransferase: ispD (CA51_30580).
(4) 4-(Cytidine 5'-diphospho)-2-C-methyl-D-erythritol => 2-Phospho-4-(cytidine 5'-diphospho)-2-C-methyl-D-erythritol. 4-(Cytidine 5'-diphospho)-2-C-methyl-D-erythritol + ATP <=> 2-Phospho-4-(cytidine 5'-diphospho)-2-C-methyl-D-erythritol + ADP (R05634, EC 2.7.1.148). Catalysed by 4-diphosphocytidyl-2-C-methyl-D-erythritol kinase: ispE (CA51_38730).
(5) 2-Phospho-4-(cytidine 5'-diphospho)-2-C-methyl-D-erythritol => 2-C-Methyl-D-erythritol 2,4-cyclodiphosphate. 2-Phospho-4-(cytidine 5'-diphospho)-2-C-methyl-D-erythritol <=> 2-C-Methyl-D-erythritol 2,4-cyclodiphosphate + CMP (R05637, EC 4.6.1.12). Catalysed by 2-C-methyl-D-erythritol 2,4-cyclodiphosphate synthase: ispF (CA51_08750).
(6) 2-C-Methyl-D-erythritol 2,4-cyclodiphosphate => 1-Hydroxy-2-methyl-2-butenyl 4-diphosphate. 2-C-Methyl-D-erythritol 2,4-cyclodiphosphate + 2 Reduced ferredoxin <=> 1-Hydroxy-2-methyl-2-butenyl 4-diphosphate + H2O + 2 Oxidized ferredoxin (R08689, EC 1.17.7.1). Catalysed by (E)-4-hydroxy-3-methylbut-2-enyl-diphosphate synthase: ispG (CA51_26050). Alternatively: 1-Hydroxy-2-methyl-2-butenyl 4-diphosphate + H2O + Oxidized flavodoxin <=> 2-C-Methyl-D-erythritol 2,4-cyclodiphosphate + Reduced flavodoxin (R10859, EC 1.17.7.3). Catalysed by (E)-4-hydroxy-3-methylbut-2-enyl-diphosphate synthase: ispG.
(7) 1-Hydroxy-2-methyl-2-butenyl 4-diphosphate => Isopentenyl diphosphate. 1-Hydroxy-2-methyl-2-butenyl 4-diphosphate + 2 Reduced ferredoxin + 2 H+ <=> Isopentenyl diphosphate + 2 Oxidized ferredoxin + H2O (R05884, EC 1.17.7.4). Catalysed by 4-hydroxy-3-methylbut-2-en-1-yl diphosphate reductase: ispH (CA51_10460).
(8) Isopentenyl diphosphate <=> Dimethylallyl diphosphate. Reaction R01123. No gene is listed for this step.

[C10-C20 isoprenoid biosynthesis, bacteria (module M00364, partly present)]
(1) Dimethylallyl diphosphate + Isopentenyl diphosphate => Geranyl diphosphate. Dimethylallyl diphosphate + Isopentenyl diphosphate <=> Diphosphate + Geranyl diphosphate (R01658, EC 2.5.1.1). Catalysed by geranylgeranyl diphosphate synthase, type II: CA51_07260.
(2) Geranyl diphosphate + Isopentenyl diphosphate => trans,trans-Farnesyl diphosphate. Geranyl diphosphate + Isopentenyl diphosphate <=> Diphosphate + trans,trans-Farnesyl diphosphate (R02003, EC 2.5.1.10). Catalysed by geranylgeranyl diphosphate synthase, type II: CA51_07260.
(3) trans,trans-Farnesyl diphosphate + Isopentenyl diphosphate => Geranylgeranyl diphosphate. trans,trans-Farnesyl diphosphate + Isopentenyl diphosphate <=> Diphosphate + Geranylgeranyl diphosphate (R02061, EC 2.5.1.29). Catalysed by geranylgeranyl diphosphate synthase, type II: CA51_07260.

[Further reactions]
Acetyl-CoA <=> Acetoacetyl-CoA. 2 Acetyl-CoA <=> CoA + Acetoacetyl-CoA (R00238, EC 2.3.1.16, 2.3.1.9). Catalysed by acetyl-CoA C-acetyltransferase: thlA_1 (CA51_36170), thlA_2 (CA51_36860), thlA_3 (CA51_50220).
trans-Anhydromevalonate 5-phosphate => Isopentenyl phosphate. trans-Anhydromevalonate 5-phosphate <=> Isopentenyl phosphate + CO2 (R12895, EC 4.1.1.126). Catalysed by flavin prenyltransferase: CA51_40040.
1-Hydroxy-2-methyl-2-butenyl 4-diphosphate => Dimethylallyl diphosphate. Dimethylallyl diphosphate + 2 Oxidized ferredoxin + H2O <=> 1-Hydroxy-2-methyl-2-butenyl 4-diphosphate + 2 Reduced ferredoxin + 2 H+ (R08210, EC 1.17.7.4). Catalysed by 4-hydroxy-3-methylbut-2-en-1-yl diphosphate reductase: ispH.
trans,trans-Farnesyl diphosphate => di-trans,poly-cis-Undecaprenyl diphosphate. trans,trans-Farnesyl diphosphate + 8 Isopentenyl diphosphate <=> di-trans,poly-cis-Undecaprenyl diphosphate + 8 Diphosphate (R06447, EC 2.5.1.31). Catalysed by undecaprenyl diphosphate synthase: CA51_38360.
trans,trans-Farnesyl diphosphate => all-trans-Octaprenyl diphosphate. trans,trans-Farnesyl diphosphate + 5 Isopentenyl diphosphate <=> all-trans-Octaprenyl diphosphate + 5 Diphosphate (R09248, EC 2.5.1.90). Catalysed by octaprenyl-diphosphate synthase: ispB (CA51_45130).
